Organism: Brassica rapa

Inferred computationally, by protein orthology, from the curated rice pathway; names of forms and residue numbers follow that pathway's proteins.

Steps:

Reaction 1: betaine-aldehyde dehydrogenase
Equation: BETALD + NAD+ + H2O -> BET + NADH
Takes place in: chloroplast
Catalysed by: Homologues of BADH2, betaine-aldehyde dehydrogenase (NAD+) activity (EC 1.2.1.8)
Where:
  BETALD = betaine aldehyde
  BET = glycine betaine
  Homologues of BADH2 = any of A06p033650.1_BraROA, A07p035830.1_BraROA

Members (2): A06p033650.1_BraROA, A07p035830.1_BraROA

Pathway: Glycine betaine biosynthesis III
Plant Reactome R-BRA-1119579

Parent pathway: Amino acid biosynthesis